One subsystem of EMBL GEMs Xylophilus ampelinus CCH5 B3, a genome-scale metabolic model of Xylophilus ampelinus CCH5 B3: 5 reactions and 7 genes.
The model file names no subsystems; reactions are grouped by the subsystem or pathway that their identifiers have in BiGG, VMH, KEGG or MetaCyc, so a group may be only a fragment of its pathway.

1. Glutamine synthetase, EC 6.3.1.2
   ATP + L-Glutamate + Ammonium -> ADP + L-Glutamine + H+ + Phosphate  (cytosol)
   Genes: WP_066113614.1 or WP_066119809.1

2. Glutaminase, EC 6.3.5.5
   L-Glutamine + H2O -> L-Glutamate + Ammonium  (cytosol)
   Genes: WP_066121862.1 or WP_066123879.1

3. Glutamate dehydrogenase  NAD, EC 1.4.1.4
   L-Glutamate + H2O + NAD+ -> 2-Oxoglutarate + H+ + NADH + Ammonium  (cytosol)
   Genes: WP_066123321.1

4. Glutamate dehydrogenase (NADP), EC 1.4.1.4
   L-Glutamate + H2O + NADP+ <-> 2-Oxoglutarate + H+ + NADPH + Ammonium  (cytosol)
   Genes: WP_066123321.1

5. Glutamate synthase (NADPH), EC 1.4.1.13
   2-Oxoglutarate + L-Glutamine + H+ + NADPH -> 2 L-Glutamate + NADP+  (cytosol)
   Genes: WP_066115882.1 and WP_066115884.1

Subsystem: Glutamate metabolism